L-methionine biosynthesis via salvage pathway in Pseudobdellovibrio exovorus JSS

Class: Amino-acid biosynthesis. Proteins placed by automatic annotation (unreviewed entries).

Sub-pathway: S-methyl-5-thio-alpha-D-ribose 1-phosphate from S-methyl-5'-thioadenosine (phosphorylase route)
Step 1 of 1: S-methyl-5'-thioadenosine phosphorylase (EC 2.4.2.28). Genes: mtnP (A11Q_868, M4V9G6)
  S-methyl-5'-thioadenosine + phosphate = 5-(methylsulfanyl)-alpha-D-ribose 1-phosphate + adenine [RHEA:11852]

Sub-pathway: L-methionine from S-methyl-5-thio-alpha-D-ribose 1-phosphate
Step 1 of 6: S-methyl-5-thioribose-1-phosphate isomerase (EC 5.3.1.23). Genes: mtnA (A11Q_866a, M4VPN3)
  5-(methylsulfanyl)-alpha-D-ribose 1-phosphate = 5-(methylsulfanyl)-D-ribulose 1-phosphate [RHEA:19989]
